# Phenylalanine, tyrosine and tryptophan biosynthesis - Cyanobacterium stanieri
KEGG pathway csn00400
Organism: Cyanobacterium stanieri (Prokaryotes > Bacteria > Cyanobacteriota > Cyanobacterium)
Derived from the reference map by orthology, which does not show that the pathway is active here.
Class: Metabolism > Amino acid metabolism

## Tryptophan biosynthesis, chorismate => tryptophan (module M00023, complete in this genome)
1. Chorismate => Anthranilate. Chorismate + Ammonia <=> Anthranilate + Pyruvate + H2O (R00985, EC 4.1.3.27). Catalysed by anthranilate synthase component I: Cyast_0404; anthranilate synthase component II: Cyast_0111. Alternatively: Chorismate + L-Glutamine <=> Anthranilate + Pyruvate + L-Glutamate (R00986, EC 4.1.3.27). Catalysed by anthranilate synthase component I: Cyast_0404; anthranilate synthase component II: Cyast_0111.
2. Anthranilate <=> N-(5-Phospho-D-ribosyl)anthranilate. N-(5-Phospho-D-ribosyl)anthranilate + Diphosphate <=> Anthranilate + 5-Phospho-alpha-D-ribose 1-diphosphate (R01073, EC 2.4.2.18). Catalysed by anthranilate phosphoribosyltransferase: Cyast_0691.
3. N-(5-Phospho-D-ribosyl)anthranilate <=> 1-(2-Carboxyphenylamino)-1-deoxy-D-ribulose 5-phosphate (R03509, EC 5.3.1.24). Catalysed by phosphoribosylanthranilate isomerase: Cyast_0098.
4. 1-(2-Carboxyphenylamino)-1-deoxy-D-ribulose 5-phosphate <=> Indoleglycerol phosphate. 1-(2-Carboxyphenylamino)-1-deoxy-D-ribulose 5-phosphate <=> Indoleglycerol phosphate + CO2 + H2O (R03508, EC 4.1.1.48). Catalysed by indole-3-glycerol phosphate synthase: Cyast_0839.
5. Indoleglycerol phosphate <=> L-Tryptophan. L-Serine + Indoleglycerol phosphate <=> L-Tryptophan + D-Glyceraldehyde 3-phosphate + H2O (R02722, EC 4.2.1.20). Catalysed by tryptophan synthase alpha chain: Cyast_0212; tryptophan synthase beta chain: Cyast_2783.

## Shikimate pathway, phosphoenolpyruvate + erythrose-4P => chorismate (module M00022, partly present)
1. Phosphoenolpyruvate + D-Erythrose 4-phosphate => 2-Dehydro-3-deoxy-D-arabino-heptonate 7-phosphate. Phosphoenolpyruvate + D-Erythrose 4-phosphate + H2O <=> 2-Dehydro-3-deoxy-D-arabino-heptonate 7-phosphate + Orthophosphate (R01826, EC 2.5.1.54). Catalysed by 3-deoxy-7-phosphoheptulonate synthase: Cyast_0871.
2. 2-Dehydro-3-deoxy-D-arabino-heptonate 7-phosphate => 3-Dehydroquinate. 2-Dehydro-3-deoxy-D-arabino-heptonate 7-phosphate <=> 3-Dehydroquinate + Orthophosphate (R03083, EC 4.2.3.4). Catalysed by 3-dehydroquinate synthase: Cyast_1554.
3. 3-Dehydroquinate <=> 3-Dehydroshikimate. 3-Dehydroquinate <=> 3-Dehydroshikimate + H2O (R03084, EC 4.2.1.10). Catalysed by 3-dehydroquinate dehydratase II: Cyast_0133.
4. 3-Dehydroshikimate <=> Shikimate. Reaction R02413. No gene is listed for this step.
5. Shikimate => Shikimate 3-phosphate. ATP + Shikimate <=> ADP + Shikimate 3-phosphate (R02412, EC 2.7.1.71). Catalysed by shikimate kinase: Cyast_1341.
6. Shikimate 3-phosphate <=> 5-O-(1-Carboxyvinyl)-3-phosphoshikimate. Phosphoenolpyruvate + Shikimate 3-phosphate <=> Orthophosphate + 5-O-(1-Carboxyvinyl)-3-phosphoshikimate (R03460, EC 2.5.1.19). Catalysed by 3-phosphoshikimate 1-carboxyvinyltransferase: Cyast_1844.
7. 5-O-(1-Carboxyvinyl)-3-phosphoshikimate => Chorismate. 5-O-(1-Carboxyvinyl)-3-phosphoshikimate <=> Chorismate + Orthophosphate (R01714, EC 4.2.3.5). Catalysed by chorismate synthase: Cyast_1657.

## Phenylalanine biosynthesis, chorismate => phenylpyruvate => phenylalanine (module M00024, partly present)
1. Chorismate <=> Prephenate (R01715, EC 5.4.99.5). Catalysed by chorismate mutase: Cyast_1468.
2. Prephenate => Phenylpyruvate. Prephenate <=> Phenylpyruvate + H2O + CO2 (R01373, EC 4.2.1.51). Catalysed by prephenate dehydratase: Cyast_2123.
3. Phenylpyruvate <=> L-Phenylalanine. L-Phenylalanine + 2-Oxoglutarate <=> Phenylpyruvate + L-Glutamate (R00694, EC 2.6.1.1, 2.6.1.9). Catalysed by aspartate aminotransferase: Cyast_2053; histidinol-phosphate aminotransferase: Cyast_0382.

## Further reactions
3-(4-Hydroxyphenyl)pyruvate <=> L-Tyrosine. L-Tyrosine + 2-Oxoglutarate <=> 3-(4-Hydroxyphenyl)pyruvate + L-Glutamate (R00734, EC 2.6.1.1, 2.6.1.9). Catalysed by aspartate aminotransferase: Cyast_2053; histidinol-phosphate aminotransferase: Cyast_0382.
L-Arogenate => L-Tyrosine. L-Arogenate + NADP+ <=> L-Tyrosine + CO2 + NADPH + H+ (R00733, EC 1.3.1.78). Catalysed by arogenate dehydrogenase (NADP+): Cyast_1229.
L-Arogenate => L-Phenylalanine. L-Arogenate <=> L-Phenylalanine + H2O + CO2 (R00691, EC 4.2.1.51). Catalysed by prephenate dehydratase: Cyast_2123.
Indoleglycerol phosphate <=> Indole. Indoleglycerol phosphate <=> Indole + D-Glyceraldehyde 3-phosphate (R02340, EC 4.2.1.20). Catalysed by tryptophan synthase alpha chain: Cyast_0212; tryptophan synthase beta chain: Cyast_2783.
Indole => L-Tryptophan. L-Serine + Indole <=> L-Tryptophan + H2O (R00674, EC 4.2.1.20). Catalysed by tryptophan synthase alpha chain: Cyast_0212; tryptophan synthase beta chain: Cyast_2783.

## Modules complete in this genome
Tryptophan biosynthesis, chorismate => tryptophan (M00023)
